Organism: Solanum tuberosum
Source: MapMan bin assignment (PLAZA 5.0)

Genes assigned to this bin (1):
- LOC102589820 (riboflavin biosynthesis protein PYRD, chloroplastic)

MapMan bin: Coenzyme metabolism > FMN/FAD biosynthesis > pyrimidine deaminase (PyrD)
Identifier: 7.10.4
Parent bin: Coenzyme metabolism > FMN/FAD biosynthesis
